Lipid A biosynthesis in Trichlorobacter lovleyi IAE

Genome GCF_015239775.1 (Thermodesulfobacteriota); 9 of 9 orthologous groups present.

- LpxA, Acyl-[acyl carrier protein]--UDP-N-acetylglucosamine O-acyltransferase (COG1043; EC 2.3.1.129): FY034_RS03250 (WP_265553705.1, 260 aa)
  a (3R)-hydroxyacyl-[ACP] + UDP-N-acetyl-alpha-D-glucosamine = a UDP-3-O-[(3R)-3-hydroxyacyl]-N-acetyl-alpha-D-glucosamine + holo-[ACP]
- LpxC, UDP-3-O-acyl-N-acetylglucosamine deacetylase (COG0774; EC 3.5.1.108): FY034_RS11730 (WP_265550746.1, 275 aa)
  a UDP-3-O-[(3R)-3-hydroxyacyl]-N-acetyl-alpha-D-glucosamine + H2O = a UDP-3-O-[(3R)-3-hydroxyacyl]-alpha-D-glucosamine + acetate
- LpxD, UDP-3-O-[3-hydroxymyristoyl] glucosamine N-acyltransferase (COG1044; EC 2.3.1.191): FY034_RS03240 (WP_265553703.1, 346 aa), FY034_RS10485 (WP_265550279.1, 343 aa)
  a UDP-3-O-[(3R)-3-hydroxyacyl]-alpha-D-glucosamine + a (3R)-hydroxyacyl-[ACP] = a UDP-2-N,3-O-bis[(3R)-3-hydroxyacyl]-alpha-D-glucosamine + holo-[ACP] + H(+)
- LpxB, Lipid A disaccharide synthetase (COG0763; EC 2.4.1.182): FY034_RS03265 (WP_265553708.1, 396 aa)
  a lipid X + a UDP-2-N,3-O-bis[(3R)-3-hydroxyacyl]-alpha-D-glucosamine = a lipid A disaccharide + UDP + H(+)
- LpxK, Tetraacyldisaccharide-1-P 4'-kinase (Lipid A 4'-kinase) (COG1663; EC 2.7.1.130): FY034_RS03285 (WP_265553712.1, 351 aa)
  a lipid A disaccharide + ATP = a lipid IVA + ADP + H(+)
- KdsA, 3-deoxy-D-manno-octulosonic acid (KDO) 8-phosphate synthase (COG2877; EC 2.5.1.55): FY034_RS09870 (WP_265550041.1, 272 aa)
  D-arabinose 5-phosphate + phosphoenolpyruvate + H2O = 3-deoxy-alpha-D-manno-2-octulosonate-8-phosphate + phosphate
- KdsB, CMP-2-keto-3-deoxyoctulosonic acid synthetase (COG1212; EC 2.7.7.38): FY034_RS07465 (WP_265554844.1, 252 aa)
  3-deoxy-alpha-D-manno-oct-2-ulosonate + CTP = CMP-3-deoxy-beta-D-manno-octulosonate + diphosphate
- KdtA, 3-deoxy-D-manno-octulosonic-acid transferase (COG1519; EC 2.4.99.12;EC 2.4.99.13): FY034_RS03280 (WP_265553711.1, 431 aa)
  a lipid IVA + CMP-3-deoxy-beta-D-manno-octulosonate = an alpha-Kdo-(2->6)-lipid IVA + CMP + H(+); an alpha-Kdo-(2->6)-lipid IVA + CMP-3-deoxy-beta-D-manno-octulosonate = an alpha-Kdo-(2->4)-alpha-Kdo-(2->6)-lipid IVA + CMP + H(+)
- LpxP, Palmitoleoyl-ACP: Kdo2-lipid-IV acyltransferase (COG1560; EC 2.3.1.242): FY034_RS03270 (WP_265553709.1, 303 aa), FY034_RS10020 (WP_265550094.1, 302 aa)
  (9Z)-hexadecenoyl-[ACP] + alpha-Kdo-(2->4)-alpha-Kdo-(2->6)-lipid IVA (E. coli) = (9Z)-hexadecenoyl-(Kdo)2-lipid IVA (E. coli) + holo-[ACP]
